7-cyano-7-deazaguanine biosynthesis in Azospirillum oryzae

Class: Purine metabolism. Proteins placed by automatic annotation (unreviewed entries).

Member: 7-cyano-7-deazaguanine synthase (EC 6.3.4.20). Genes: queC (HUE56_20700, A0A6N1AMY2)
  7-carboxy-7-carbaguanine + NH4(+) + 2 ATP = 7-cyano-7-carbaguanine + 2 AMP + 2 diphosphate + 2 H(+) [RHEA:27982]
